A KEGG organism pathway
Organism: Thioclava electrotropha (Prokaryotes > Bacteria > Alphaproteobacteria > Thioclava)
The steps and any description are KEGG's general ones. This genome's genes are matched to them by orthology.

## Reactions
* 1-Hydroxymethylnaphthalene => 1-Naphthaldehyde. 1-Hydroxymethylnaphthalene + NAD+ <=> 1-Naphthaldehyde + NADH + H+ (R06917, EC 1.1.1.1). Catalysed by S-(hydroxymethyl)glutathione dehydrogenase / alcohol dehydrogenase: AKL02_013980.
* (2-Naphthyl)methanol => 2-Naphthaldehyde. (2-Naphthyl)methanol + NAD+ <=> 2-Naphthaldehyde + NADH + H+ (R06927, EC 1.1.1.1). Catalysed by S-(hydroxymethyl)glutathione dehydrogenase / alcohol dehydrogenase: AKL02_013980.

The pathway described above: Naphthalene degradation - Thioclava electrotropha
KEGG pathway tec00626
Class: Metabolism > Xenobiotics biodegradation and metabolism
